# Lysine degradation - Flavobacterium anhuiense
KEGG pathway fjg00310
Organism: Flavobacterium anhuiense (Prokaryotes > Bacteria > Bacteroidota > Flavobacterium)
The steps and any description are KEGG's general ones. This genome's genes are matched to them by orthology.
Class: Metabolism > Amino acid metabolism

Reactions
- Glutaryl-CoA => Crotonoyl-CoA. Glutaryl-CoA + Electron-transferring flavoprotein <=> Crotonoyl-CoA + Reduced electron-transferring flavoprotein + CO2 (R02488, EC 1.3.8.6). Catalysed by glutaryl-CoA dehydrogenase: mmgC_1 (BB050_01335).
- Acetoacetyl-CoA => Acetyl-CoA. 2 Acetyl-CoA <=> CoA + Acetoacetyl-CoA (R00238, EC 2.3.1.9). Catalysed by acetyl-CoA C-acetyltransferase: BB050_02977, fadI (BB050_04161).
- L-2-Aminoadipate 6-semialdehyde <=> L-2-Aminoadipate (R13037). Catalysed by L-aminoadipate-semialdehyde dehydrogenase: gabD_1 (BB050_01401), gabD_2 (BB050_03520).
- [Dihydrolipoyllysine-residue succinyltransferase] S-glutaryldihydrolipoyllysine => Glutaryl-CoA. Glutaryl-CoA + Enzyme N6-(dihydrolipoyl)lysine <=> CoA + [Dihydrolipoyllysine-residue succinyltransferase] S-glutaryldihydrolipoyllysine (R02571, EC 2.3.1.61). Catalysed by 2-oxoglutarate dehydrogenase E2 component (dihydrolipoamide succinyltransferase): sucB (BB050_01374), odhB (BB050_02577).
- Enzyme N6-(dihydrolipoyl)lysine => Enzyme N6-(lipoyl)lysine. Enzyme N6-(dihydrolipoyl)lysine + NAD+ <=> Enzyme N6-(lipoyl)lysine + NADH + H+ (R07618, EC 1.8.1.4). Catalysed by dihydrolipoyl dehydrogenase: BB050_00510, lpd (BB050_02915), BB050_03416.
- 4-Trimethylammoniobutanal => 4-Trimethylammoniobutanoate. 4-Trimethylammoniobutanal + NAD+ + H2O <=> 4-Trimethylammoniobutanoate + NADH + H+ (R03283, EC 1.2.1.3). Catalysed by aldehyde dehydrogenase (NAD+): ald_1 (BB050_00986), alkH (BB050_02875).
